Pathway: Phagosome - Labrus mixtus (cuckoo wrasse)
KEGG pathway lmix04145
Organism: Labrus mixtus (cuckoo wrasse) (Eukaryotes > Animals > Fishes > other Teleostei)
Genes are placed on KEGG's reference pathway by orthology. The organism may not use every step.
Class: Cellular Processes > Transport and catabolism

[Interactions and regulation (reference wiring, genes placed by orthology)]
  The complex of eea1 + rab5ab group (rab5ab, rab5aa, rab5b, rab5c, 132955244 [RAB5C]) binds pik3c3.
  The complex of dync1h1 group (dync1h1, dync2h1, dync1i2a, dync1i1a, 132978985 [DYNC1I]) + 132977633 [RAB7A]/si:dkey-13a21.4/132977729 [RAB7A] + rilp binds the complex of tuba5 group (tuba5, tuba1a, 132959353 [TUBA], 132959354 [TUBA], 132959355 [TUBA], 132959855 [TUBA], 132987277 [TUBA], 132987278 [TUBA], 132987279 [TUBA], 132989990 [TUBA], 132990087 [TUBA], 132990088 [TUBA], 132990090 [TUBA]) + tubb4bl group (tubb4bl, tubb1, tubb5, tubb6, 132972441 [TUBB], 132973803 [TUBB], 132979187 [TUBB], 132981700 [TUBB], 132982261 [TUBB], zgc:65894, 132983337 [TUBB], 132985325 [TUBB], 132986794 [TUBB], 132986798 [TUBB], 132990982 [TUBB], 132993807 [TUBB]).
  tuba5 group binds tubb4bl group.

[Genes]
  pik3c3 (132958672): (RefSeq) phosphatidylinositol 3-kinase catalytic subunit type 3 isoform X1 [K00914; EC 2.7.1.137]
  pikfyve (132986959): (RefSeq) 1-phosphatidylinositol 3-phosphate 5-kinase isoform X1 [K00921; EC 2.7.1.150]
  132958066: phosphatidylinositol 4,5-bisphosphate 3-kinase catalytic subunit alpha isoform-like isoform X1 [K00922; EC 2.7.1.153]
  132971128: phosphatidylinositol 4,5-bisphosphate 3-kinase catalytic subunit alpha isoform-like [K00922; EC 2.7.1.153]
  132978836: phosphatidylinositol 4,5-bisphosphate 3-kinase catalytic subunit alpha isoform [K00922; EC 2.7.1.153]
  pik3cb (132979779): (RefSeq) phosphatidylinositol 4,5-bisphosphate 3-kinase catalytic subunit beta isoform isoform X1 [K00922; EC 2.7.1.153]
  pik3cd (132989459): (RefSeq) phosphatidylinositol 4,5-bisphosphate 3-kinase catalytic subunit delta isoform isoform X1 [K00922; EC 2.7.1.153]
  alpi.1 (132965925): (RefSeq) alkaline phosphatase, intestinal, tandem duplicate 1 [K01077; EC 3.1.3.1]
  alpi.2 (132965957): (RefSeq) intestinal-type alkaline phosphatase [K01077; EC 3.1.3.1]
  alpl (132976898): (RefSeq) alkaline phosphatase, tissue-nonspecific isozyme [K01077; EC 3.1.3.1]
  alp3 (132980180): (RefSeq) alkaline phosphatase, tissue-nonspecific isozyme [K01077; EC 3.1.3.1]
  ctsba (132976717): (RefSeq) cathepsin B [K01363; EC 3.4.22.1]
  cts12 (132958618): (RefSeq) procathepsin L [K01365; EC 3.4.22.15]
  ctsla (132974346): (RefSeq) cathepsin La [K01365; EC 3.4.22.15]
  ctsl.1 (132993735): (RefSeq) cathepsin L.1 [K01365; EC 3.4.22.15]
  ctss2.1 (132983472): (RefSeq) cathepsin S, ortholog2, tandem duplicate 1 [K01368; EC 3.4.22.27]
  132991025: cathepsin S-like isoform X1 [K01368; EC 3.4.22.27]
  ctsk (132983474): (RefSeq) cathepsin K [K01371; EC 3.4.22.38]
  132991026: procathepsin L-like [K01371; EC 3.4.22.38]
  napsa (132954448): (RefSeq) napsin-A [K01379; EC 3.4.23.5]
  ctsd (132973210): (RefSeq) cathepsin D [K01379; EC 3.4.23.5]
  mmp9 (132990421): (RefSeq) matrix metalloproteinase-9 [K01403; EC 3.4.24.35]
  dnm3a (132958969): (RefSeq) dynamin 3a isoform X1 [K01528; EC 3.6.5.5]
  132974298: dynamin-1-like [K01528; EC 3.6.5.5]
  dnm3b (132978918): (RefSeq) dynamin-3 [K01528; EC 3.6.5.5]
  dnm1a (132991933): (RefSeq) dynamin-1a isoform X1 [K01528; EC 3.6.5.5]
  atp6v1h (132979314): V-type H+-transporting ATPase subunit H [K02144]
  132987832: V-type proton ATPase catalytic subunit A-like [K02145; EC 7.1.2.2]
  atp6v1ab (132994468): (RefSeq) V-type proton ATPase catalytic subunit A [K02145; EC 7.1.2.2]
  132987936: V-type proton ATPase subunit d 1 [K02146]
  atp6v1b2a (132975745): (RefSeq) V-type proton ATPase subunit B, kidney isoform [K02147]
  atp6v1b2b (132992219): (RefSeq) V-type proton ATPase subunit B, brain isoform isoform X1 [K02147]
  atp6v1c1b (132990734): V-type H+-transporting ATPase subunit C [K02148]
  atp6v1c2 (132993395): V-type H+-transporting ATPase subunit C [K02148]
  atp6v1d (132984839): V-type H+-transporting ATPase subunit D [K02149]
  atp6v1e1b (132956092): V-type H+-transporting ATPase subunit E [K02150]
  atp6v1e1a (132973292): V-type H+-transporting ATPase subunit E [K02150]
  atp6v1f (132956720): V-type H+-transporting ATPase subunit F [K02151]
  atp6v1g1 (132992050): V-type H+-transporting ATPase subunit G [K02152]
  atp6v0e1 (132982481): V-type H+-transporting ATPase subunit e [K02153]
  atp6v0e2 (132983137): V-type H+-transporting ATPase subunit e [K02153]
  atp6v0a1a (132954744): (RefSeq) V-type proton ATPase 116 kDa subunit a isoform X1 [K02154]
  atp6v0a1b (132955233): (RefSeq) V-type proton ATPase 116 kDa subunit a isoform X1 [K02154]
  atp6v0a2b (132974911): (RefSeq) V-type proton ATPase 116 kDa subunit a [K02154]
  tcirg1b (132981851): (RefSeq) T cell immune regulator 1, ATPase H+ transporting V0 subunit a3b [K02154]
  atp6v0a2a (132992200): (RefSeq) V-type proton ATPase 116 kDa subunit a 2 isoform X1 [K02154]
  atp6v0cb (132955474): V-type H+-transporting ATPase 16kDa proteolipid subunit [K02155]
  atp6v0ca (132995709): V-type H+-transporting ATPase 16kDa proteolipid subunit [K02155]
  132967002: phosphoinositide-3-kinase regulatory subunit alpha/beta/delta [K02649]
  pik3r3b (132972075): phosphoinositide-3-kinase regulatory subunit alpha/beta/delta [K02649]
  132974836: phosphoinositide-3-kinase regulatory subunit alpha/beta/delta [K02649]
  132978878: phosphoinositide-3-kinase regulatory subunit alpha/beta/delta [K02649]
  pik3r2 (132978962): phosphoinositide-3-kinase regulatory subunit alpha/beta/delta [K02649]
  pik3r1 (132992074): phosphoinositide-3-kinase regulatory subunit alpha/beta/delta [K02649]
  atp6v0b (132979298): V-type H+-transporting ATPase 21kDa proteolipid subunit [K03661]
  atp6ap1b (132990058): V-type H+-transporting ATPase S1 subunit [K03662]
  atp6ap1a (132990189): V-type H+-transporting ATPase S1 subunit [K03662]
  132986903: LOW QUALITY PROTEIN: complement C3-like [K03990]
  132986908: complement C3-like [K03990]
  132986914: complement C3-like [K03990]
  132972807: mannose-binding lectin [K03991]
  132955827: ras-related C3 botulinum toxin substrate 1 [K04392]
  132995477: ras-related C3 botulinum toxin substrate 1-like [K04392]
  132958546: dynactin 1 [K04648]
  dctn1b (132993269): dynactin 1 [K04648]
  132955713: thrombospondin-2-like isoform X1 [K04659]
  thbs3a (132961597): (RefSeq) thrombospondin-3a [K04659]
  comp (132966506): (RefSeq) cartilage oligomeric matrix protein [K04659]
  thbs4a (132974174): (RefSeq) thrombospondin-4a [K04659]
  thbs2a (132975185): (RefSeq) thrombospondin-2 isoform X1 [K04659]
  thbs4b (132992019): (RefSeq) thrombospondin-4-B isoform X1 [K04659]
  cftr (132972845): (RefSeq) cystic fibrosis transmembrane conductance regulator [K05031; EC 5.6.1.6]
  tlr1 (132982017): toll-like receptor 1 [K05398]
  tap1 (132983545): (RefSeq) antigen peptide transporter 1 [K05653; EC 7.4.2.14]
  tap2t (132955377): (RefSeq) antigen peptide transporter 2 [K05654; EC 7.4.2.14]
  tap2a (132991063): (RefSeq) antigen peptide transporter 2a [K05654; EC 7.4.2.14]
  actb2 (132954601): (RefSeq) actin, cytoplasmic 2 [K05692]
  132974857: actin, non-muscle 6.2 [K05692]
  actb1 (132988076): (RefSeq) actin, cytoplasmic 1 [K05692]
  132979543: integrin beta-1-like isoform X1 [K05719]
  132984217: integrin beta-1-like [K05719]
  itgb1a (132994064): (RefSeq) integrin beta-1a isoform X1 [K05719]
  syk (132991752): (RefSeq) tyrosine-protein kinase SYK isoform X1 [K05855; EC 2.7.10.2]
  cd36 (132956572): (RefSeq) platelet glycoprotein 4 [K06259]
  132955392: integrin alpha-M-like [K06461]
  itgb2 (132970493): (RefSeq) integrin beta-2 [K06464]
  132958071: low affinity immunoglobulin gamma Fc receptor II-a [K06472]
  itga2.2 (132974469): (RefSeq) integrin alpha-2 [K06481]
  132977078: integrin alpha-5-like [K06484]
  itga5 (132989962): (RefSeq) integrin alpha-5 [K06484]
  itgav (132987172): (RefSeq) integrin alpha-V [K06487]
  132953898: integrin beta-3-like [K06493]
  132955488: integrin beta-3-like isoform X1 [K06493]
  cd63 (132989929): (RefSeq) CD63 antigen [K06497]
  lamp1a (132972817): (RefSeq) lysosome-associated membrane glycoprotein 1a [K06528]
  lamp2 (132982158): (RefSeq) lysosome-associated membrane glycoprotein 2 isoform X1 [K06528]
  lamp1b (132986763): (RefSeq) lysosome-associated membrane glycoprotein 1b [K06528]
  itgb5 (132986951): integrin beta 5 [K06588]
  132980879: H-2 class I histocompatibility antigen, Q9 alpha chain-like [K06751]
  132990808: H-2 class I histocompatibility antigen, L-D alpha chain-like [K06751]
  132990903: major histocompatibility complex class I-related gene protein-like [K06751]
  132990904: H-2 class I histocompatibility antigen, Q9 alpha chain-like isoform X1 [K06751]
  132991081: major histocompatibility complex class I-related gene protein-like isoform X1 [K06751]
  132991085: major histocompatibility complex class I-related gene protein-like [K06751]
  132991090: major histocompatibility complex class I-related gene protein-like [K06751]
  132991091: major histocompatibility complex class I-related gene protein-like isoform X1 [K06751]
  132991092: major histocompatibility complex class I-related gene protein-like isoform X1 [K06751]
  132991093: major histocompatibility complex class I-related gene protein-like [K06751]
  132991094: H-2 class I histocompatibility antigen, Q9 alpha chain-like [K06751]
  132991097: H-2 class I histocompatibility antigen, Q9 alpha chain-like isoform X1 [K06751]
  132991098: major histocompatibility complex class I-related gene protein-like [K06751]
  132991487: major histocompatibility complex class I-related gene protein-like [K06751]
  132960308: H-2 class II histocompatibility antigen, E-S beta chain-like isoform X1 [K06752]
  132961591: HLA class II histocompatibility antigen, DQ beta 1 chain-like [K06752]
  132983541: class II histocompatibility antigen, B-L beta chain-like isoform X1 [K06752]
  132983543: H-2 class II histocompatibility antigen, A-U alpha chain-like [K06752]
  132984004: rano class II histocompatibility antigen, A beta chain-like [K06752]
  132984005: H-2 class II histocompatibility antigen, A-U alpha chain-like [K06752]
  sec61g (132993969): protein transport protein SEC61 subunit gamma and related proteins [K07342]
  132959353: tubulin alpha-1A chain-like [K07374]
  132959354: tubulin alpha chain-like [K07374]
  132959355: tubulin alpha-1A chain-like [K07374]
  132959855: tubulin alpha chain-like [K07374]
  132987277: tubulin alpha chain-like [K07374]
  132987278: tubulin alpha chain [K07374]
  132987279: tubulin alpha chain-like [K07374]
  tuba5 (132989888): (RefSeq) tubulin alpha 5 [K07374]
  132989990: tubulin alpha-1B chain [K07374]
  132990087: tubulin alpha chain-like [K07374]
  132990088: tubulin alpha chain-like [K07374]
  tuba1a (132990089): (RefSeq) tubulin alpha-1A chain [K07374]
  132990090: tubulin alpha-1C chain-like [K07374]
  tubb4bl (132954019): (RefSeq) tubulin beta-4B chain [K07375]
  132972441: tubulin beta-4B chain-like [K07375]
  132973803: tubulin beta-1 chain [K07375]
  tubb1 (132978168): (RefSeq) tubulin beta-1 chain [K07375]
  132979187: tubulin beta-2A chain-like [K07375]
  132981700: tubulin beta-1 chain-like [K07375]
  132982261: tubulin beta-1 chain-like [K07375]
  tubb5 (132983053): (RefSeq) tubulin beta-5 chain [K07375]
  zgc:65894 (132983190): (RefSeq) tubulin beta-4B chain [K07375]
  132983337: tubulin beta-4B chain-like [K07375]
  132985325: tubulin beta-1 chain-like [K07375]
  132986794: tubulin beta-1 chain-like [K07375]
  132986798: tubulin beta-1 chain-like [K07375]
  132990982: tubulin beta chain-like [K07375]
  132993807: tubulin beta-4B chain-like [K07375]
  tubb6 (132994566): (RefSeq) tubulin, beta 6 class V [K07375]
  132987078: Ras-related C3 botulinum toxin substrate 2 [K07860]
  rab27a (132974773): Ras-related protein Rab-27A [K07885]
  132974401: ras-related protein Rab-27B-like [K07886]
  rab27b (132992605): (RefSeq) ras-related protein Rab-27B [K07886]
  rab5ab (132983535): (RefSeq) RAB5A, member RAS oncogene family, b [K07887]
  rab5aa (132991168): (RefSeq) RAB5A, member RAS oncogene family, a [K07887]
  rab5b (132986971): (RefSeq) ras-related protein Rab-5B isoform X1 [K07888]
  rab5c (132954497): (RefSeq) ras-related protein Rab-5C [K07889]
  132955244: ras-related protein Rab-5C-like [K07889]
  132977633: ras-related protein rab7 [K07897; EC 3.6.5.2]
  si:dkey-13a21.4 (132977690): (RefSeq) ras-related protein rab7 [K07897; EC 3.6.5.2]
  132977729: ras-related protein rab7-like [K07897; EC 3.6.5.2]
  cyba (132975738): cytochrome b-245, alpha polypeptide [K08009]
  ncf2 (132994492): neutrophil cytosolic factor 2 [K08010]
  ncf1 (132988624): neutrophil cytosolic factor 1 [K08011]
  ncf4 (132987317): neutrophil cytosolic factor 4 [K08012]
  canx (132982239): calnexin [K08054]
  132955568: calreticulin [K08057]
  calr (132959420): calreticulin [K08057]
  calr3b (132979459): calreticulin [K08057]
  pik3r4 (132983253): (RefSeq) phosphoinositide 3-kinase regulatory subunit 4 [K08333; EC 2.7.11.1]
  becn1 (132955491): beclin [K08334]
  atg12 (132983821): ubiquitin-like protein ATG12 [K08336]
  atg7 (132978115): ubiquitin-like modifier-activating enzyme ATG7 [K08337]
  atg5 (132983461): autophagy-related protein 5 [K08339]
  gabarapa (132958263): GABA(A) receptor-associated protein [K08341]
  132973101: GABA(A) receptor-associated protein [K08341]
  132975797: GABA(A) receptor-associated protein [K08341]
  zgc:92606 (132983095): GABA(A) receptor-associated protein [K08341]
  132954354: cysteine protease ATG4 [K08342; EC 3.4.22.-]
  atg4b (132957637): cysteine protease ATG4 [K08342; EC 3.4.22.-]
  atg4c (132969710): cysteine protease ATG4 [K08342; EC 3.4.22.-]
  atg4da (132991834): cysteine protease ATG4 [K08342; EC 3.4.22.-]
  atg3 (132959269): ubiquitin-like-conjugating enzyme ATG3 [K08343]
  stx7l (132985138): (RefSeq) syntaxin-7 [K08488]
  stx18 (132977521): syntaxin 18 [K08492]
  132993821: synaptosomal-associated protein 23-like isoform X1 [K08508]
  vamp7 (132982409): (RefSeq) vesicle-associated membrane protein 7 [K08515]
  sec22bb (132961158): vesicle transport protein SEC22 [K08517]
  sec22ba (132978817): vesicle transport protein SEC22 [K08517]
  sec61b (132983973): protein transport protein SEC61 subunit beta [K09481]
  m6pr (132983070): (RefSeq) cation-dependent mannose-6-phosphate receptor [K10089]
  132967172: toll-like receptor 2 type-2 isoform X1 [K10159]
  tlr18 (132983165): (RefSeq) toll-like receptor 18 [K10159]
  132988544: toll-like receptor 2 isoform X1 [K10159]
  dync1h1 (132993430): (RefSeq) cytoplasmic dynein 1 heavy chain 1 isoform X1 [K10413]
  dync2h1 (132980321): dynein cytoplasmic 2 heavy chain [K10414]
  132978985: dynein cytoplasmic 1 intermediate chain [K10415]
  dync1i2a (132987402): dynein cytoplasmic 1 intermediate chain [K10415]
  dync1i1a (132991154): dynein cytoplasmic 1 intermediate chain [K10415]
  dync2li1 (132975513): dynein cytoplasmic 2 light intermediate chain [K10417]
  dynll1 (132974503): dynein light chain LC8-type [K10418]
  dynll2a (132980471): dynein light chain LC8-type [K10418]
  dynll2b (132987898): dynein light chain LC8-type [K10418]
  132972334: dynein light chain roadblock-type [K10419]
  dynlrb1 (132977218): dynein light chain roadblock-type [K10419]
  132959363: dynein light chain Tctex-type 1/3 [K10420]
  dynlt1b (132984930): dynein light chain Tctex-type 1/3 [K10420]
  132986772: dynein light chain Tctex-type 1/3 [K10420]
  dctn2 (132978151): dynactin 2 [K10424]
  dctn3 (132983460): dynactin 3 [K10425]
  dctn4 (132982301): dynactin 4 [K10426]
  dctn5 (132954632): dynactin 5 [K10427]
  map1lc3c (132953998): microtubule-associated protein 1 light chain [K10435]
  map1lc3b (132973057): microtubule-associated protein 1 light chain [K10435]
  map1lc3a (132977133): microtubule-associated protein 1 light chain [K10435]
  map1lc3cl (132982027): microtubule-associated protein 1 light chain [K10435]
  sec61a1a (132977640): protein transport protein SEC61 subunit alpha [K10956]
  132977733: protein transport protein SEC61 subunit alpha [K10956]
  anpeplb (132973080): (RefSeq) alanyl (membrane) aminopeptidase-like b [K11140; EC 3.4.11.2]
  132973111: aminopeptidase N-like [K11140; EC 3.4.11.2]
  132973118: aminopeptidase N-like [K11140; EC 3.4.11.2]
  132979063: aminopeptidase Ey-like [K11140; EC 3.4.11.2]
  132979073: aminopeptidase N-like [K11140; EC 3.4.11.2]
  hgs (132954256): hepatocyte growth factor-regulated tyrosine kinase substrate [K12182]
  eea1 (132973512): early endosome antigen 1 [K12478]
  nos1 (132974356): (RefSeq) nitric oxide synthase, brain [K13240; EC 1.14.13.39]
  stx4 (132955720): (RefSeq) syntaxin-4 isoform X1 [K13502]
  vamp2 (132988309): vesicle-associated membrane protein 2 [K13504]
  132991483: vesicle-associated membrane protein 2 [K13504]
  vamp3 (132977451): vesicle-associated membrane protein 3 [K13505]
  stx12l (132983272): (RefSeq) syntaxin-12 [K13813]
  stx12 (132990927): (RefSeq) syntaxin-12 [K13813]
  coro1a (132995494): (RefSeq) coronin-1A [K13882]
  rilp (132980369): Rab-interacting lysosomal protein [K13883]
  scarb1 (132991886): (RefSeq) scavenger receptor class B member 1 isoform X1 [K13885]
  132992242: lysozyme C-like [K13915; EC 3.2.1.17]
  132992260: lysozyme C-like [K13915; EC 3.2.1.17]
  actr1b (132967208): (RefSeq) actin related protein 1B [K16575]
  actr10 (132985174): actin-related protein 10 [K16576]
  thbs1b (132984790): thrombospondin 1 [K16857]
  132992842: thrombospondin 1 [K16857]
  atg16l1 (132980990): autophagy-related protein 16-1 [K17890]
  rubcn (132965549): run domain Beclin-1 interacting and cysteine-rich containing protein [K19330]
  132974696: Rab5 GDP/GTP exchange factor [K20131]
  rabgef1l (132980597): Rab5 GDP/GTP exchange factor [K20131]
  rabgef1 (132988849): Rab5 GDP/GTP exchange factor [K20131]
  vps11 (132988585): vacuolar protein sorting-associated protein 11 [K20179]
  vps16 (132959860): vacuolar protein sorting-associated protein 16 [K20180]
  vps18 (132985156): vacuolar protein sorting-associated protein 18 [K20181]
  vps33a (132974024): vacuolar protein sorting-associated protein 33A [K20182]
  vps39 (132992827): Vam6/Vps39-like protein vacuolar protein sorting-associated protein 39 [K20183]
  vps41 (132994558): vacuolar protein sorting-associated protein 41 [K20184]
  mon1a (132977701): vacuolar fusion protein MON1 [K20195]
  mon1bb (132978055): vacuolar fusion protein MON1 [K20195]
  atg16l2 (132980966): autophagy-related protein 16-2 [K20868]
  uvrag (132988500): UV radiation resistance-associated gene protein [K21249]
  cybb (132959347): NADPH oxidase 2 [K21421; EC 1.-.-.-]
  hvcn1 (132982517): voltage-gated hydrogen channel 1 [K22644]
  132985065: dynamin-2-like isoform X1 [K23484; EC 3.6.5.5]
  dnm2a (132995415): (RefSeq) dynamin-3 isoform X1 [K23484; EC 3.6.5.5]
  ccz1 (132955284): vacuolar fusion protein CCZ1, animal type [K27045]
  gapvd1 (132973965): GTPase-activating protein and VPS9 domain-containing protein 1 [K27566]
